Organism: Rattus norvegicus (translated from human by orthology)

Regulation collected from pathway and interaction resources:
Hsf4 induces transcription of [this gene product] [ExTRI, NTNU.Curated, SIGNOR, TRRUST, DoRothEA confidence D; PMID 23507146]

Target: A6HWE1
Identifier: A6HWE1